Hexose metabolism in Chimaeribacter coloradensis

Class: Carbohydrate metabolism. Proteins placed by automatic annotation (unreviewed entries).

Member: aldose 1-epimerase (EC 5.1.3.3). Genes: galM (CYR32_17785, A0A2N5DV62), CYR32_14575 (A0A2N5DZI0)
  alpha-D-glucose = beta-D-glucose [RHEA:10264]
